Organism: Rhodobacter xanthinilyticus. Proteins placed by automatic annotation (unreviewed entries).

Member: D-alanine--D-alanine ligase (EC 6.3.2.4). Genes: ddl (LPB142_11090, A0A1D9MDD7)
  2 D-alanine + ATP = D-alanyl-D-alanine + ADP + phosphate + H(+) [RHEA:11224]
Member: UDP-N-acetylmuramate dehydrogenase (EC 1.3.1.98). Genes: murB (LPB142_11095, A0A1D9MDI5)
  UDP-N-acetyl-alpha-D-muramate + NADP(+) = UDP-N-acetyl-3-O-(1-carboxyvinyl)-alpha-D-glucosamine + NADPH + H(+) [RHEA:12248]
Member: glutamate racemase (EC 5.1.1.3). Genes: murI (LPB142_03580, A0A1D9M9M2)
  L-glutamate = D-glutamate [RHEA:12813]
Member: UDP-N-acetylmuramoyl-L-alanine--D-glutamate ligase (EC 6.3.2.9). Genes: murD (LPB142_11130, A0A1D9MD55)
  UDP-N-acetyl-alpha-D-muramoyl-L-alanine + D-glutamate + ATP = UDP-N-acetyl-alpha-D-muramoyl-L-alanyl-D-glutamate + ADP + phosphate + H(+) [RHEA:16429]
Member: UDP-N-acetylglucosamine 1-carboxyvinyltransferase (EC 2.5.1.7). Genes: murA (LPB142_04770, A0A1D9MA23)
  phosphoenolpyruvate + UDP-N-acetyl-alpha-D-glucosamine = UDP-N-acetyl-3-O-(1-carboxyvinyl)-alpha-D-glucosamine + phosphate [RHEA:18681]
Member: UDP-N-acetylmuramate--L-alanine ligase (EC 6.3.2.8). Genes: murC (LPB142_11110, A0A1D9MD73)
  UDP-N-acetyl-alpha-D-muramate + L-alanine + ATP = UDP-N-acetyl-alpha-D-muramoyl-L-alanine + ADP + phosphate + H(+) [RHEA:23372]
Member: UDP-N-acetylmuramoyl-L-alanyl-D-glutamate--2,6-diaminopimelate ligase (EC 6.3.2.13). Genes: murE (LPB142_11150, A0A1D9MDJ4)
  UDP-N-acetyl-alpha-D-muramoyl-L-alanyl-D-glutamate + meso-2,6-diaminopimelate + ATP = UDP-N-acetyl-alpha-D-muramoyl-L-alanyl-gamma-D-glutamyl-meso-2,6-diaminopimelate + ADP + phosphate + H(+) [RHEA:23676]
Member: peptidoglycan glycosyltransferase (EC 2.4.99.28). Genes: mrdB (LPB142_04475, A0A1D9M9Z9), LPB142_10650 (A0A1D9MDA3), LPB142_14340 (A0A1D9MEU3), LPB142_16675 (A0A1D9MFY2)
  [GlcNAc-(1->4)-Mur2Ac(oyl-L-Ala-gamma-D-Glu-L-Lys-D-Ala-D-Ala)](n)-di-trans,octa-cis-undecaprenyl diphosphate + beta-D-GlcNAc-(1->4)-Mur2Ac(oyl-L-Ala-gamma-D-Glu-L-Lys-D-Ala-D-Ala)-di-trans,octa-cis-undecaprenyl diphosphate = [GlcNAc-(1->4)-Mur2Ac(oyl-L-Ala-gamma-D-Glu-L-Lys-D-Ala-D-Ala)](n+1)-di-trans,octa-cis-undecaprenyl diphosphate + di-trans,octa-cis-undecaprenyl diphosphate + H(+) [RHEA:23708]
Member: UDP-N-acetylmuramoyl-tripeptide--D-alanyl-D-alanine ligase (EC 6.3.2.10). Genes: murF (LPB142_11145, A0A1D9MDF1)
  D-alanyl-D-alanine + UDP-N-acetyl-alpha-D-muramoyl-L-alanyl-gamma-D-glutamyl-meso-2,6-diaminopimelate + ATP = UDP-N-acetyl-alpha-D-muramoyl-L-alanyl-gamma-D-glutamyl-meso-2,6-diaminopimeloyl-D-alanyl-D-alanine + ADP + phosphate + H(+) [RHEA:28374]
Member: phospho-N-acetylmuramoyl-pentapeptide-transferase (EC 2.7.8.13). Genes: mraY (LPB142_11140, A0A1D9MD68)
  UDP-N-acetyl-alpha-D-muramoyl-L-alanyl-gamma-D-glutamyl-meso-2,6-diaminopimeloyl-D-alanyl-D-alanine + di-trans,octa-cis-undecaprenyl phosphate = di-trans,octa-cis-undecaprenyl diphospho-N-acetyl-alpha-D-muramoyl-L-alanyl-D-glutamyl-meso-2,6-diaminopimeloyl-D-alanyl-D-alanine + UMP [RHEA:28386]
Member: undecaprenyldiphospho-muramoylpentapeptide beta-N-acetylglucosaminyltransferase (EC 2.4.1.227). Genes: murG (LPB142_11115, A0A1D9MD69)
  di-trans,octa-cis-undecaprenyl diphospho-N-acetyl-alpha-D-muramoyl-L-alanyl-D-glutamyl-meso-2,6-diaminopimeloyl-D-alanyl-D-alanine + UDP-N-acetyl-alpha-D-glucosamine = di-trans,octa-cis-undecaprenyl diphospho-[N-acetyl-alpha-D-glucosaminyl-(1->4)]-N-acetyl-alpha-D-muramoyl-L-alanyl-D-glutamyl-meso-2,6-diaminopimeloyl-D-alanyl-D-alanine + UDP + H(+) [RHEA:31227]
Other members. Genes: LPB142_01650 (A0A1D9M8M9), LPB142_01660 (A0A1D9M8P2), LPB142_01950 (A0A1D9M8Q3), murJ (LPB142_03825, A0A1D9M9L7), LPB142_08790 (A0A1D9MC15), LPB142_10330 (A0A1D9MCY1), LPB142_12765 (A0A1D9ME75), LPB142_13570 (A0A1D9MEM0), LPB142_17190 (A0A1D9MH37), LPB142_17205 (A0A1D9MHE0)

Pathway: peptidoglycan biosynthesis (cell wall biogenesis) in Rhodobacter xanthinilyticus.
